Organism: Cucumis melo
Source: MuskmelonCyc enzyme list, placed on PMN pathways by enzyme name (computationally predicted pathway/genome database)

Reactions in order:
1. H+ + H2O + 2'-deoxycytidine => 2'-deoxyuridine + ammonium (EC 3.5.4.5)
   enzyme: deoxycytidine deaminase, encoded by MELO3C015459.2
2. 2'-deoxyuridine + ATP => H+ + dUMP + ADP (EC 2.7.1.145, 2.7.1.21)
   no enzyme is linked to this step in the database
3. a 5,10-methylenetetrahydrofolate + dUMP => dTMP + a 7,8-dihydrofolate (EC 2.1.1.45)
   enzyme: thymidylate synthase, encoded by MELO3C023314.2
4. thymidine + ATP => H+ + dTMP + ADP (EC 2.7.1.145, 2.7.1.21)
   enzyme: thymidine kinase, encoded by MELO3C011926.2, MELO3C011927.2, MELO3C011929.2, MELO3C011930.2, MELO3C011931.2, MELO3C011934.2, MELO3C025990.2, MELO3C025541.2
5. 2'-deoxycytidine + a nucleoside triphosphate => dCMP + a nucleoside diphosphate + H+ (EC 2.7.1.74)
   enzyme: 2'-deoxycytidine kinase, encoded by MELO3C022212.2
   follows step 1

Genes (11): MELO3C015459.2, MELO3C023314.2, MELO3C011926.2, MELO3C011927.2, MELO3C011929.2, MELO3C011930.2, MELO3C011931.2, MELO3C011934.2, MELO3C025990.2, MELO3C025541.2, MELO3C022212.2

This is the pathway pyrimidine deoxyribonucleosides salvage

Identifier: PWY-7199
Pathway class: Pyrimidine Nucleotide Salvage
Part of: superpathway of pyrimidine deoxyribonucleoside salvage
Linked pathways: dTMP -> pyrimidine deoxyribonucleotide phosphorylation; dCMP -> pyrimidine deoxyribonucleotide phosphorylation
Evidence in the reference record: computational

Summary (from the reference record of this pathway):
General Background Deoxyribonucleotides are synthesised de novo at the diphosphate level through reduction of the 2’-hydroxyl group of the corresponding ribonucleotides (see pyrimidine deoxyribonucleotides de novo biosynthesis I). This reduction is mediated by the key enzyme ribonucleoside-diphosphate reductase. The de novo synthesis of ribonucleotides is very expensive, and organisms have adapted to salvage potential precursors from their environment. Since nucleotides can not be imported into the cell due to the negative charge of the phosphate groups, salvage is limited to free bases and nucleosides. Salvage is very important for many types of organisms and cells. It has been shown that in quiescent or terminally differentiated mammalian cells, resting in the G0 phase, ribonucleotide reductase is not produced due to a block during transcription and the cells rely on salvage for deoxyribonucleotides for DNA repair [PMID 3044582, 1696835]. Similarly, the salvage pathway is the sole provider of deoxyribonucleotides to be used in DNA repair or mitochondrial DNA replication in G1 cells. Studies with the plant Arabidopsis thaliana showed that uracil salvage is necessary for early development [PMID 19563437] and that uridine salvage plays a crucial role in photoassimilate allocation and partioning [PMID 21828290]. The deoxyribonucleosides enter through the cell membrane by facilitated diffusion via a low affinity, high capacity, non-concentrative nucleoside carrier protein with a wide specificity, possessed by almost all animal cells [PMID 3048401]. The next step in the salvage pathway is the phosphorylation of the nucleosides to monophosphates. Once phosphorylation occurs, the nucleotides are trapped intracellularly due to their negative charge. About This Pathway Deoxyribonucleoside kinases salvage deoxyribonucleosides by phosphorylating them at the 5' position. The key enzymes in the salvage of pyrimidine deoxyribonucleosides are thymidine kinase (EC 2.7.1.21) (which also phosphorylates deoxyuridine) and deoxycytidine kinase (EC 2.7.1.74). This salvage pathway is well characterized in bacteria [PMID 402352], mammals [PMID 7494863], and plants [PMID 22897443]. Mammalian cells contain both of these kinases. In humans deoxycytidine kinase is encoded by the DCK gene, while two isozymes, encoded by TK1 and TK2, catalyze thymidine kinase activity [PMID 6281270, 8380161]. Arabidopsis thaliana posseses two thymidine kinase genes (TK1a and TK1b), and a broad substrate range deoxynucleoside kinase encoded by a single DNK gene that can phosphorylate both 2'-deoxyuridine and 2'-deoxycytidine [PMID 22897443]. Most eubacteria also employ this salvage pathway. However, some organisms, including Escherichia coli and Salmonella enterica enterica serovar Typhi, lack the enzyme that phosphorylates deoxycytidine. The yeast Saccharomyces cerevisiae does not have any deoxyribonucleoside kinases, and thus does not possess this pathway. In addition to these two kinases, the pathway also shows how 2'-deoxycytidine can be salvaged for the synthesis of deoxythymidine nucleotides. This is enabled by deamination to 2'-deoxyuridine, followed by phosphorylation by thymidine kinase to form dUMP. The latter can be converted directly to dTMP by the action of thymidylate synthase (EC 2.1.1.45).
